One subsystem of EMBL GEMs Immundisolibacter cernigliae TR3 2, a genome-scale metabolic model of Immundisolibacter cernigliae TR3 2: 7 reactions and 5 genes.
The model file names no subsystems; reactions are grouped by the subsystem or pathway that their identifiers have in BiGG, VMH, KEGG or MetaCyc, so a group may be only a fragment of its pathway.

reaction | equation | compartment | EC | gene rule | PMID
Benzoylsuccinyl-CoA thiolase | CoA + 4 H+ + O-Succinylbenzoyl-CoA <=> Succinyl-CoA + Benzoyl-CoA | cytosol | - | - | -
Succinyl:benzoate CoA transferase | 4 H+ + Succinyl-CoA + Benzoate <=> Succinate + Benzoyl-CoA | cytosol | - | - | -
Succinyl:4-hydroxybenzoate CoA transferase | 4-Hydroxybenzoate + Succinyl-CoA <=> Succinate + 4 hydroxybenoyl CoA | cytosol | - | - | -
4-hydroxybenzoylCoA reducatse | 6 H+ + 4 hydroxybenoyl CoA + Ferredoxin (reduced form 4:2) => H2O + Benzoyl-CoA + Ferredoxin (oxidized form 4:2) | cytosol | - | WP_068804567.1 and WP_068804569.1 and WP_083214670.1 | -
Benzyl alcohol dehydrogenase | NAD+ + Benzyl alcohol <=> H+ + NADH + Benzaldehyde | cytosol | 1.1.1.90 | WP_068805481.1 | -
Benzaldehyde dehydrogenase | H2O + NAD+ + Benzaldehyde => 2 H+ + NADH + Benzoate | cytosol | 1.2.1.29 | WP_068805422.1 | -
VNDH 2 | H2O + NAD+ + 4-Hydroxybenzaldehyde => 4-Hydroxybenzoate + 2 H+ + NADH | cytosol | 1.2.1.64 | WP_068805422.1 | -

Genes: WP_068804567.1, WP_068804569.1, WP_083214670.1, WP_068805481.1, WP_068805422.1

Subsystem: Aromatic Compound degradation